Organism: Aspergillus tubingensis CBS 134.48. Proteins placed by automatic annotation (unreviewed entries).

Other members. Genes: ASPTUDRAFT_46425 (A0A1L9MVS2), ASPTUDRAFT_58467 (A0A1L9MVU0), ASPTUDRAFT_127293 (A0A1L9MW21), ASPTUDRAFT_127500 (A0A1L9MWF1), ASPTUDRAFT_934590 (A0A1L9MZ92), ASPTUDRAFT_56356 (A0A1L9N566), ASPTUDRAFT_201826 (A0A1L9N5J6), ASPTUDRAFT_41010 (A0A1L9N6J2), ASPTUDRAFT_41067 (A0A1L9N6W7), ASPTUDRAFT_55080 (A0A1L9N800), ASPTUDRAFT_42164 (A0A1L9N9B7), ASPTUDRAFT_53742 (A0A1L9NBB4), ASPTUDRAFT_50813 (A0A1L9NFL8), ASPTUDRAFT_35355 (A0A1L9NGK1), ASPTUDRAFT_50554 (A0A1L9NH79), ASPTUDRAFT_60099 (A0A1L9NJ42), ASPTUDRAFT_343698 (A0A1L9NKM3), ASPTUDRAFT_37986 (A0A1L9NPE6)

Pathway: glycosylphosphatidylinositol-anchor biosynthesis (glycolipid biosynthesis) in Aspergillus tubingensis CBS 134.48.
